# Acarbose and validamycin biosynthesis - Magnetospirillum sp. XM-1
KEGG pathway magx00525
Organism: Magnetospirillum sp. XM-1 (Prokaryotes > Bacteria > Alphaproteobacteria > Magnetospirillum)
Genes are placed on KEGG's reference pathway by orthology. The organism may not use every step.
Class: Metabolism > Biosynthesis of other secondary metabolites

[Reactions]
* D-Glucose 1-phosphate => dTDP-glucose. dTTP + D-Glucose 1-phosphate <=> Diphosphate + dTDP-glucose (R02328, EC 2.7.7.24). Catalysed by glucose-1-phosphate thymidylyltransferase: rmlA (XM1_0920).
* dTDP-glucose => dTDP-4-oxo-6-deoxy-D-glucose. dTDP-glucose <=> dTDP-4-oxo-6-deoxy-D-glucose + H2O (R06513, EC 4.2.1.46). Catalysed by dTDP-glucose 4,6-dehydratase: rffG (XM1_0919).
